Organism: Pontimonas salivibrio. Proteins placed by automatic annotation (unreviewed entries).

Sub-pathway: isopentenyl diphosphate from 1-deoxy-D-xylulose 5-phosphate
Step 1 of 6: 1-deoxy-D-xylulose-5-phosphate reductoisomerase (EC 1.1.1.267). Genes: dxr (C3B54_11619, A0A2L2BPM8)
  2-C-methyl-D-erythritol 4-phosphate + NADP(+) = 1-deoxy-D-xylulose 5-phosphate + NADPH + H(+) [RHEA:13717]
Step 3 of 6: 4-(cytidine 5'-diphospho)-2-C-methyl-D-erythritol kinase (EC 2.7.1.148). Genes: ispE (C3B54_11499, A0A2L2BPE9)
  4-CDP-2-C-methyl-D-erythritol + ATP = 4-CDP-2-C-methyl-D-erythritol 2-phosphate + ADP + H(+) [RHEA:18437]
Step 4 of 6: 2-C-methyl-D-erythritol 2,4-cyclodiphosphate synthase (EC 4.6.1.12); 2-C-methyl-D-erythritol 4-phosphate cytidylyltransferase (EC 2.7.7.60). Genes: ispDF (C3B54_111702, A0A2L2BSI2)
  4-CDP-2-C-methyl-D-erythritol 2-phosphate = 2-C-methyl-D-erythritol 2,4-cyclic diphosphate + CMP [RHEA:23864]
  2-C-methyl-D-erythritol 4-phosphate + CTP + H(+) = 4-CDP-2-C-methyl-D-erythritol + diphosphate [RHEA:13429]
Step 5 of 6: (E)-4-hydroxy-3-methylbut-2-enyl-diphosphate synthase (flavodoxin) (EC 1.17.7.3). Genes: ispG (C3B54_11621, A0A2L2BPL1)
  (2E)-4-hydroxy-3-methylbut-2-enyl diphosphate + oxidized [flavodoxin] + H2O + 2 H(+) = 2-C-methyl-D-erythritol 2,4-cyclic diphosphate + reduced [flavodoxin] [RHEA:43604]
Step 6 of 6: 4-hydroxy-3-methylbut-2-enyl diphosphate reductase (EC 1.17.7.4). Genes: ispH (C3B54_11535, A0A2L2BPD3)
  dimethylallyl diphosphate + 2 oxidized [2Fe-2S]-[ferredoxin] + H2O = (2E)-4-hydroxy-3-methylbut-2-enyl diphosphate + 2 reduced [2Fe-2S]-[ferredoxin] + 2 H(+) [RHEA:24825]
  isopentenyl diphosphate + 2 oxidized [2Fe-2S]-[ferredoxin] + H2O = (2E)-4-hydroxy-3-methylbut-2-enyl diphosphate + 2 reduced [2Fe-2S]-[ferredoxin] + 2 H(+) [RHEA:24488]

Pathway: isopentenyl diphosphate biosynthesis via DXP pathway (isoprenoid biosynthesis) in Pontimonas salivibrio.
